Organism: Auraticoccus monumenti. Proteins placed by automatic annotation (unreviewed entries).

Member: thymidylate synthase (EC 2.1.1.45). Genes: thyA (SAMN04489747_2270, A0A1G6ZEW5)
  dUMP + (6R)-5,10-methylene-5,6,7,8-tetrahydrofolate = 7,8-dihydrofolate + dTMP [RHEA:12104]

Pathway: dTTP biosynthesis (pyrimidine metabolism) in Auraticoccus monumenti.
